A KEGG organism pathway
Organism: Ferrigenium kumadai (Prokaryotes > Bacteria > Betaproteobacteria > Ferrigenium)
The steps and any description are KEGG's general ones. This genome's genes are matched to them by orthology.

[Reactions]
- L-Glutamate => gamma-L-Glutamyl-L-cysteine. ATP + L-Glutamate + L-Cysteine <=> ADP + Orthophosphate + gamma-L-Glutamyl-L-cysteine (R00894, EC 6.3.2.2). Catalysed by glutamate---cysteine ligase: gshA (FGKAn22_00700).
- Cys-Gly => Glycine + L-Cysteine. Cys-Gly + H2O <=> L-Cysteine + Glycine (R00899, EC 3.4.11.1, 3.4.13.-). Catalysed by leucyl aminopeptidase: pepA (FGKAn22_17090), FGKAn22_20210; dipeptidase D: pepD (FGKAn22_02600).
- RX + Glutathione => R-S-Glutathione. RX + Glutathione <=> Halide + R-S-Glutathione (R03522, EC 2.5.1.18). Catalysed by glutathione S-transferase: gst (FGKAn22_11530), FGKAn22_15780.
- R-S-Cysteinylglycine => S-Substituted L-cysteine + Glycine. R-S-Cysteinylglycine + H2O <=> S-Substituted L-cysteine + Glycine (R04951, EC 3.4.11.1, 3.4.13.-). Catalysed by leucyl aminopeptidase: pepA, FGKAn22_20210; dipeptidase D: pepD.
- NADP+ => NADPH. Isocitrate + NADP+ <=> 2-Oxoglutarate + CO2 + NADPH + H+ (R00267, EC 1.1.1.42). Catalysed by isocitrate dehydrogenase: icd (FGKAn22_05400).
- NADP+ => NADPH. 6-Phospho-D-gluconate + NADP+ <=> D-Ribulose 5-phosphate + CO2 + NADPH + H+ (R01528, EC 1.1.1.44). Catalysed by 6-phosphogluconate dehydrogenase: FGKAn22_20480.
- NADP+ => NADPH. beta-D-Glucose 6-phosphate + NADP+ <=> D-Glucono-1,5-lactone 6-phosphate + NADPH + H+ (R02736, EC 1.1.1.363, 1.1.1.49). Catalysed by glucose-6-phosphate 1-dehydrogenase: zwf (FGKAn22_20470).
- Putrescine => Spermidine. S-Adenosylmethioninamine + Putrescine <=> 5'-Methylthioadenosine + Spermidine (R01920, EC 2.5.1.16). Catalysed by spermidine synthase: FGKAn22_15960.
- Cadaverine => Aminopropylcadaverine. S-Adenosylmethioninamine + Cadaverine <=> 5'-Methylthioadenosine + Aminopropylcadaverine (R08359, EC 2.5.1.16). Catalysed by spermidine synthase: FGKAn22_15960.

[Other genes on the map]
- [EC:3.4.13.-]

[Compounds on the reference map, across all species]
NADPH; NADP+; Acetyl-CoA; L-Glutamate; Glycine; Glutathione; Ascorbate; L-Ornithine; L-Cysteine; Glutathione disulfide; Putrescine; L-Amino acid; Spermidine; gamma-L-Glutamyl-L-cysteine; Spermine; RX; Cys-Gly; Cadaverine; 5-Oxoproline; Trypanothione; R-S-Glutathione; Trypanothione disulfide; Bis-gamma-glutamylcystine; (5-L-Glutamyl)-L-amino acid; Dehydroascorbate; S-Substituted L-cysteine; S-Substituted N-acetyl-L-cysteine; R-S-Cysteinylglycine; Glutathionylspermidine; Glutathionylspermine; Bis(glutathionyl)spermine; Bis(glutathionyl)spermine disulfide; Aminopropylcadaverine; Glutathionylaminopropylcadaverine; Homotrypanothione; Homotrypanothione disulfide; Tryparedoxin; Tryparedoxin disulfide

This pathway is Glutathione metabolism - Ferrigenium kumadai.
KEGG pathway fku00480
Class: Metabolism > Metabolism of other amino acids

[Related pathways]
- Arginine biosynthesis; Alanine, aspartate and glutamate metabolism; Cysteine and methionine metabolism; Taurine and hypotaurine metabolism
